Organism: Paenibacillus amylolyticus. Proteins placed by automatic annotation (unreviewed entries).

Sub-pathway: CoA from (R)-pantothenate
Step 1 of 5: pantothenate kinase (EC 2.7.1.33). Genes: coaA (EC604_15895, A0A5M9WUH1), coaX (EC604_26485, A0A5M9X1B0)
  (R)-pantothenate + ATP = (R)-4'-phosphopantothenate + ADP + H(+) [RHEA:16373]
Step 3 of 5: phosphopantothenoylcysteine decarboxylase (EC 4.1.1.36); phosphopantothenate--cysteine ligase (CTP) (EC 6.3.2.5). Genes: coaBC (EC604_01015, A0A5M9WLK1)
  N-[(R)-4-phosphopantothenoyl]-L-cysteine + H(+) = (R)-4'-phosphopantetheine + CO2 [RHEA:16793]
  (R)-4'-phosphopantothenate + L-cysteine + CTP = N-[(R)-4-phosphopantothenoyl]-L-cysteine + CMP + diphosphate + H(+) [RHEA:19397]
Step 4 of 5: pantetheine-phosphate adenylyltransferase (EC 2.7.7.3). Genes: coaD (EC604_12060, A0A5M9WSH4)
  (R)-4'-phosphopantetheine + ATP + H(+) = 3'-dephospho-CoA + diphosphate [RHEA:19801]
Step 5 of 5: dephospho-CoA kinase (EC 2.7.1.24). Genes: coaE (EC604_10835, A0A5M9WRS8)
  3'-dephospho-CoA + ATP = ADP + CoA + H(+) [RHEA:18245]

Pathway: coenzyme A biosynthesis (cofactor biosynthesis) in Paenibacillus amylolyticus.
